MapMan bin: Vesicle trafficking > post-Golgi trafficking > vesicle tethering > RAB-GTPase activities > D-class RAB GTPase
Species: Solanum lycopersicum
Database: MapMan bin assignment (PLAZA 5.0)
Identifier: 22.3.4.1.4
Parent bin: Vesicle trafficking > post-Golgi trafficking > vesicle tethering > RAB-GTPase activities

Genes assigned to this bin (5):
LOC101252882 LOC101255135 Rab1A Rab1B Rab1C
